# Vesicle trafficking > ER export trafficking > vesicle tethering > TRAPP-I tethering complex > component TRAPPC1/BET5

Organism: Lactuca sativa
Source: MapMan bin assignment (PLAZA 5.0)

Genes assigned to this bin (1):
- Lsat_1_v5_gn_8_6421

Identifier: 22.1.3.1.1
Parent bin: Vesicle trafficking > ER export trafficking > vesicle tethering > TRAPP-I tethering complex
